Organism: Amphiprion percula. Proteins placed by automatic annotation (unreviewed entries).

Sub-pathway: alpha-D-mannose 1-phosphate from D-fructose 6-phosphate
Step 1 of 2: mannose-6-phosphate isomerase (EC 5.3.1.8). Genes: ENSAPEG00000012475.1 (A0A3P8SZ56)
  D-mannose 6-phosphate = D-fructose 6-phosphate [RHEA:12356]
Step 2 of 2: phosphomannomutase (EC 5.4.2.8). Genes: ENSAPEG00000012560.1 (A0A3P8SZ04), ENSAPEG00000021615.1 (A0A3P8U537)
  alpha-D-mannose 1-phosphate = D-mannose 6-phosphate [RHEA:11140]

Not placed at a step:
Other members. Genes: ENSAPEG00000000803.1 (A0A3P8RKR0)

Pathway: GDP-alpha-D-mannose biosynthesis (nucleotide-sugar biosynthesis) in Amphiprion percula.
